Fatty acid beta-oxidation in Fodinibius halophilus

Class: Lipid metabolism. Proteins placed by automatic annotation (unreviewed entries).

Member: long-chain-acyl-CoA dehydrogenase (EC 1.3.8.8); medium-chain acyl-CoA dehydrogenase (EC 1.3.8.7). Genes: G3569_16620 (A0A6M1T951)
  a long-chain 2,3-saturated fatty acyl-CoA + oxidized [electron-transfer flavoprotein] + H(+) = a long-chain (2E)-enoyl-CoA + reduced [electron-transfer flavoprotein] [RHEA:17721]
  a medium-chain 2,3-saturated fatty acyl-CoA + oxidized [electron-transfer flavoprotein] + H(+) = a medium-chain (2E)-enoyl-CoA + reduced [electron-transfer flavoprotein] [RHEA:14477]
Member: 3-hydroxyacyl-CoA dehydrogenase (EC 1.1.1.35). Genes: G3569_09155 (A0A6M1T788), G3569_12450 (A0A6M1T9G0)
  a (3S)-3-hydroxyacyl-CoA + NAD(+) = a 3-oxoacyl-CoA + NADH + H(+) [RHEA:22432]
